# Biotin-Carboxyl Carrier Protein Assembly (SMP0361730)

Organism: Phascolarctobacterium succinatutens YIT 12067
Category: Metabolite Pathway / Metabolic
Propagated by homology from SMP0002079

## Reactions among these elements
1. Adenosine triphosphate + Biotin + Biotin-Carboxyl Carrying Protein => Hydrogen Ion + Adenosine monophosphate + Pyrophosphate + Biotinylated [BCCP monomer]; catalysed by biotin-[acetyl-CoA carboxylase] synthetase
2. Biotinylated [BCCP monomer] => a biotinylated [BCCP dimer]

## Proteins
Methylmalonyl-CoA decarboxylase; Pyruvate carboxylase; Decarboxylase 

## Genes in the diagram
mmdA

## Compounds and other labels in the diagram
a biotinylated [BCCP dimer]; Acetyl-CoA; Adenosine diphosphate; Adenosine monophosphate; Adenosine triphosphate; Biotin; Biotin-Carboxyl Carrying Protein; Biotinylated [BCCP monomer]; carboxylated-biotinylated [BCCP dimer]; Glutaconyl-CoA; Hydrogen carbonate; Hydrogen Ion; Malonyl-CoA; Phosphate; Pyrophosphate; Water

## Description
The assembly of a biotin-carboxyl carrier protein starts with a biotin carboxyl carrier protein monomer interacting with an ATP, and a biotin through a biotin -acetyl-coa-carboxylase ligase resulting in the release of a hydrogen ion, an AMP, a diphosphate and a biotynylated BCCP monomer. The latter compound reacts spontaneously to create a biotinylated BCCP dimer. This compound in turn reacts with a hydrogen carbonate and an ATP driven biotin carboxylase resulting in the release of ADP, a hydrogen Ion , a phosphate and a carboxylated biotinylated BCCP dimer. This complex can be degraded by reacting with water, an acetyl0CoA, and an ATP driven acetyl-CoA carboxyltransferase resulting in the release of a hydrogen ion, a phosphate, an ADP, a malonyl-CoA and a biotynylated BCCP dimer